Lipopolysaccharide biosynthesis in Algoriphagus boseongensis

Class: Bacterial outer membrane biogenesis. Proteins placed by automatic annotation (unreviewed entries).

Member: 3-deoxy-8-phosphooctulonate synthase (EC 2.5.1.55). Genes: kdsA (DFQ04_0122, A0A4R6T851)
  D-arabinose 5-phosphate + phosphoenolpyruvate + H2O = 3-deoxy-alpha-D-manno-2-octulosonate-8-phosphate + phosphate [RHEA:14053]
